Gsdmd
Organism: Mus musculus (translated from human by orthology)
Evidence: text mining, prediction, high-throughput screens or automatic expansion of pathway diagrams; not curated as such by hand
Identifier: Q9D8T2
Protein name: Gasdermin-D

Text-mined or predicted regulation:
1. Transcription factors without a cited paper, each regulates transcription of Gsdmd: Cebpa, E2f4, Egr1, Ets1, Fos, Hnf4a [PAZAR, DoRothEA confidence D]; Etv4 [HOCOMOCO, ReMap, DoRothEA confidence C]; Foxp2, Thap1, Zhx2 [ReMap, DoRothEA confidence D]; Myc, Spi1 [ENCODE-proximal]; Stat1 [ENCODE-proximal, PAZAR, DoRothEA confidence D]